IMP biosynthesis via salvage pathway in Agromyces kandeliae

Class: Purine metabolism. Proteins placed by automatic annotation (unreviewed entries).

Sub-pathway: IMP from hypoxanthine
Step 1 of 1: hypoxanthine phosphoribosyltransferase (EC 2.4.2.8). Genes: hpt (GJR97_11665, A0A6L5R497)
  IMP + diphosphate = hypoxanthine + 5-phospho-alpha-D-ribose 1-diphosphate [RHEA:17973]
  GMP + diphosphate = guanine + 5-phospho-alpha-D-ribose 1-diphosphate [RHEA:25424]
